Selenocysteinyl-tRNA(Sec) biosynthesis in Hirondellea gigas

Class: Aminoacyl-tRNA biosynthesis. Proteins placed by automatic annotation (unreviewed entries).

Sub-pathway: selenocysteinyl-tRNA(Sec) from L-seryl-tRNA(Sec) (archaeal/eukaryal route)
Step 2 of 2: O-phospho-L-seryl-tRNA(Sec):L-selenocysteinyl-tRNA synthase (EC 2.9.1.2). Genes: A0A2P2I4K9, A0A2P2I7B2, A0A2R5L1V1, A0A6A7G0M9, A0A6A7G174, A0A6A7G3Z3
  O-phospho-L-seryl-tRNA(Sec) + selenophosphate + H2O = L-selenocysteinyl-tRNA(Sec) + 2 phosphate [RHEA:25041]
